Protoporphyrin-IX biosynthesis in Prevotella histicola F0411

Class: Porphyrin-containing compound metabolism. Proteins placed by automatic annotation (unreviewed entries).

Sub-pathway: protoporphyrinogen-IX from coproporphyrinogen-III (AdoMet route)
Step 1 of 1: coproporphyrinogen dehydrogenase (EC 1.3.98.3). Genes: HMPREF9138_00836 (G6AF68)
  coproporphyrinogen III + 2 S-adenosyl-L-methionine = protoporphyrinogen IX + 2 5'-deoxyadenosine + 2 L-methionine + 2 CO2 [RHEA:15425]
